Inflorescence development

Organism: Oryza sativa aus subgroup
Source: Plant Reactome R-OKA-8934088; GO: inflorescence development (GO:0010229)

Inferred computationally, by protein orthology, from the curated rice pathway; names of forms and residue numbers follow that pathway's proteins.

Parent pathway: Reproductive structure development
Sub-pathways:
- Long day regulated expression of florigens
- Short day regulated expression of florigens
- Transition from vegetative to reproductive shoot apical meristem

Participating genes (sub-pathways included) (17): Os02t0104100-00, Os02t0610500-01, Os02t0682200-01, Os03t0309200-01, Os04t0348600-01, Os04t0598300-00, Os05t0530500-03, Os06t0142600-01, Os06t0199500-01, Os07t0261200-00, Os07t0695100-02, Os08t0430500-01, Os08t0531700-01, Os09t0513500-00, Os10t0463400-01, Os11t0293800-00, Os12t0232300-00